AMP biosynthesis via salvage pathway in Methanomethylovorans hollandica DSM 15978

Class: Purine metabolism. Proteins placed by automatic annotation (unreviewed entries).

Sub-pathway: AMP from ADP
Step 1 of 1: adenylate kinase (EC 2.7.4.3). Genes: adk (Metho_2001, L0KZQ8)
  AMP + ATP = 2 ADP [RHEA:12973]
